Heme A biosynthesis in Thalassovita mangrovi

Class: Porphyrin-containing compound metabolism. Proteins placed by automatic annotation (unreviewed entries).

Sub-pathway: heme A from heme O
Step 1 of 1: heme a synthase (EC 1.17.99.9). Genes: ctaA (GR167_03395, A0A6L8LH59)
  Fe(II)-heme o + 2 A + H2O = Fe(II)-heme a + 2 AH2 [RHEA:63388]
